A KEGG organism pathway
Organism: Agathobaculum sp. NTUH-O15-33 (Prokaryotes > Bacteria > Clostridia > Agathobaculum)
Projected from a reference pathway through KEGG orthologs, so not all of it need apply to this organism.

Genes
* ligA (RWV98_12200): NAD-dependent DNA ligase LigA [K01972; EC 6.5.1.2]
* RWV98_10735: DNA polymerase III subunit alpha [K02337; EC 2.7.7.7]
* dnaN (RWV98_18915): DNA polymerase III subunit beta [K02338; EC 2.7.7.7]
* holA (RWV98_10095): DNA polymerase III subunit delta [K02340; EC 2.7.7.7]
* RWV98_08805: 3'-5' exonuclease [K02342; EC 2.7.7.7]
* dnaX (RWV98_02255): DNA polymerase III subunit gamma\/tau [K02343; EC 2.7.7.7]
* mutS (RWV98_10020): DNA mismatch repair protein MutS [K03555]
* mutL (RWV98_10025): DNA mismatch repair protein MutL [K03572]
* xseA (RWV98_10550): exodeoxyribonuclease VII large subunit [K03601; EC 3.1.11.6]
* xseB (RWV98_10545): exodeoxyribonuclease VII small subunit [K03602; EC 3.1.11.6]
* RWV98_15415: 3'-5' exonuclease [K03657; EC 5.6.2.4]
* RWV98_08620: PolC-type DNA polymerase III [K03763; EC 2.7.7.7]
* RWV98_00270: DNA adenine methylase [K06223; EC 2.1.1.72]
* RWV98_06605: DNA adenine methylase [K06223; EC 2.1.1.72]
* recJ (RWV98_11155): single-stranded-DNA-specific exonuclease [K07462; EC 3.1.-.-]

Name of this pathway: Mismatch repair - Agathobaculum sp. NTUH-O15-33
KEGG pathway agat03430
Class: Genetic Information Processing > Replication and repair
